MapMan bin: Multi-process regulation > RAM (Regulation of Ace2 and Morphogenesis) signalling > scaffold component (FRY)
Species: Davidia involucrata
Database: MapMan bin assignment (PLAZA 5.0)
Identifier: 27.12.5
Parent bin: Multi-process regulation > RAM (Regulation of Ace2 and Morphogenesis) signalling

Genes assigned to this bin (2):
- Dinv34893
- Dinv33880
